A KEGG organism pathway
Organism: Yersinia enterocolitica FORC_002 (Prokaryotes > Bacteria > Enterobacteria > Yersinia)
Projected from a reference pathway through KEGG orthologs, so not all of it need apply to this organism.

Reactions
* L-Tyrosine <=> 3-(4-Hydroxyphenyl)pyruvate. L-Tyrosine + 2-Oxoglutarate <=> 3-(4-Hydroxyphenyl)pyruvate + L-Glutamate (R00734, EC 2.6.1.1, 2.6.1.57, 2.6.1.9). Catalysed by aspartate aminotransferase: FORC2_1589; histidinol-phosphate aminotransferase: FORC2_2750; aromatic-amino-acid transaminase: FORC2_0342.
* Succinate semialdehyde => Succinate. Succinate semialdehyde + NAD+ + H2O <=> Succinate + NADH + H+ (R00713, EC 1.2.1.16). Catalysed by succinate-semialdehyde dehydrogenase / glutarate-semialdehyde dehydrogenase: FORC2_0415.
* Succinate semialdehyde => Succinate. Succinate semialdehyde + NADP+ + H2O <=> Succinate + NADPH + H+ (R00714, EC 1.2.1.16, 1.2.1.79). Catalysed by succinate-semialdehyde dehydrogenase / glutarate-semialdehyde dehydrogenase: FORC2_0415.
* 3,4-Dihydroxyphenylethyleneglycol <=> 3,4-Dihydroxymandelaldehyde. 3,4-Dihydroxyphenylethyleneglycol + NAD+ <=> 3,4-Dihydroxymandelaldehyde + NADH + H+ (R04880, EC 1.1.1.1). Catalysed by S-(hydroxymethyl)glutathione dehydrogenase / alcohol dehydrogenase: FORC2_2801; acetaldehyde dehydrogenase / alcohol dehydrogenase: FORC2_1937.

Compounds on the reference map, across all species
Pyruvate; Succinate; L-Tyrosine; Fumarate; Phenol; Acetoacetate; Succinate semialdehyde; 3,4-Dihydroxy-L-phenylalanine; Tyramine; Hydroquinone; Homogentisate; L-Noradrenaline; 2,5-Dihydroxybenzoate; 4-Hydroxyphenylacetate; L-Adrenaline; 4-Coumarate; Dopaquinone; 4-Maleylacetoacetate; 3,5-Diiodo-L-tyrosine; 4-Fumarylacetoacetate; 3,4-Dihydroxyphenylacetate; 3-(4-Hydroxyphenyl)pyruvate; Maleic acid; L-Dopachrome; Thyroxine; Rosmarinate; Maleylpyruvate; N-Methyltyramine; Triiodothyronine; 3-Fumarylpyruvate; 3-Iodo-L-tyrosine; 2-Oxohept-3-enedioate; 4-Chlorophenylacetate; Dopamine; 4-Hydroxyphenylacetaldehyde; (R)-3-(4-Hydroxyphenyl)lactate; 3,4-Dihydroxyphenylacetaldehyde; 3-(3,4-Dihydroxyphenyl)pyruvate; 5-Carboxy-2-oxohept-3-enedioate; 5,6-Dihydroxyindole-2-carboxylate; 5-Carboxymethyl-2-hydroxymuconate; 3-Amino-3-(4-hydroxyphenyl)propanoate; 2-Hydroxy-5-carboxymethylmuconate semialdehyde; 4-(L-Alanin-3-yl)-2-hydroxy-cis,cis-muconate 6-semialdehyde; 5-(L-Alanin-3-yl)-2-hydroxy-cis,cis-muconate 6-semialdehyde; 4-Hydroxyphenylacetyl-CoA; 2-Hydroxy-3-(4-hydroxyphenyl)propenoate; 3,4-Dihydroxyphenylethyleneglycol; 3,4-Dihydroxymandelaldehyde; 5,6-Dihydroxyindole; Indole-5,6-quinone; 3,4-Dihydroxymandelate; 3-Methoxy-4-hydroxyphenylacetaldehyde; Homovanillate; 3-Methoxy-4-hydroxyphenylglycolaldehyde; 3-Methoxy-4-hydroxymandelate; Gentisate aldehyde; 3-Methoxytyramine; L-Metanephrine; L-Normetanephrine; 3-Hydroxyphenylacetate; 3-Methoxy-4-hydroxyphenylethyleneglycol; 4-Hydroxyphenylacetylglutamic acid; p-Hydroxyphenylacetylglycine; 2-Hydroxyhepta-2,4-dienedioate; 2-Carboxy-2,3-dihydro-5,6-dihydroxyindole; 4-Hydroxyphenylethanol; Salidroside; Stizolobate; Stizolobinate; Hordenine; 2,4-Dihydroxyhept-2-enedioate; 3,4-Dihydroxyphenylpropanoate; Cysteinyldopa; Phaeomelanin; Eumelanin; 5,6-Indolequinone-2-carboxylic acid; (R)-3-(3,4-Dihydroxyphenyl)lactate; Atromentin

The pathway described above: Tyrosine metabolism - Yersinia enterocolitica FORC_002
KEGG pathway yef00350
Class: Metabolism > Amino acid metabolism

Related pathways
* Citrate cycle (TCA cycle); Phenylalanine metabolism; Phenylalanine, tyrosine and tryptophan biosynthesis; Pyruvate metabolism; Butanoate metabolism
